Quorum sensing - Rahnella inusitata
KEGG pathway riu02024
Organism: Rahnella inusitata (Prokaryotes > Bacteria > Enterobacteria > Rahnella)
The steps and any description are KEGG's general ones. This genome's genes are matched to them by orthology.
Class: Cellular Processes > Cellular community - prokaryotes

Quorum sensing (QS) is a regulatory system that allows bacteria to share information about cell density and adjust gene expression accordingly. All QS bacteria produce and release chemical signal molecules called autoinducers (AIs) that increase in concentration as a function of cell density. The most commonly studied AIs belong to one of the following three categories: acylated homoserine lactones, also referred to as AI-1, used by Gram-negative bacteria; peptide signals, used by Gram-positive bacteria; and AI-2, used by both Gram-negative and Gram-positive bacteria. QS can be divided into at least 4 steps: production of AIs by the bacterial cell; release of AIs, either actively or passively, into the surrounding environment; recognition of AIs by specific receptors; and leading to changes in gene regulation once they exceed a threshold concentration. The processes controlled by QS include virulence, competence, conjugation, antibiotic production, motility, sporulation, and biofilm formation.

Interactions and regulation (reference wiring, genes placed by orthology)
* qseC activates I2123_19955 [qseB], kdpE and glrR by phosphorylation.
* glrR indirectly represses expression of I2123_13165 [fusK] and I2123_13160 [fusR].
* I2123_19955 [qseB] induces expression of flhD and flhC.
* I2123_19955 [qseB] represses expression of I2123_13165 [fusK] and I2123_13160 [fusR].
* I2123_07075 [glrK] activates glrR by phosphorylation.
* luxS is linked to R-THMF (relation type not given).
* R-THMF is linked to lsrR (relation type not given).
* lsrR represses expression of lsrA, lsrB, lsrC, lsrD, lsrF, lsrG, lsrK and lsrR.
* I2123_13165 [fusK] activates I2123_13160 [fusR] by phosphorylation.
* I2123_04715 [rpfF] is linked to pdeR via cis-2-Dodecenoic acid.
* crp induces expression of zur.

Genes
* luxS (I2123_05485): S-ribosylhomocysteine lyase [K07173; EC 4.4.1.21]
* hfq (I2123_04215): RNA chaperone Hfq [K03666]
* I2123_14565: anthranilate synthase component 1 [K01657; EC 4.1.3.27]
* I2123_14570: gamma-glutamyl-gamma-aminobutyrate hydrolase family protein [K01658; EC 4.1.3.27]
* I2123_05640: 3-deoxy-7-phosphoheptulonate synthase [K01626; EC 2.5.1.54]
* I2123_10350: 3-deoxy-7-phosphoheptulonate synthase [K01626; EC 2.5.1.54]
* aroG (I2123_17300): 3-deoxy-7-phosphoheptulonate synthase AroG [K01626; EC 2.5.1.54]
* qseC (I2123_19950): two-component system sensor histidine kinase QseC [K07645; EC 2.7.13.3]
* I2123_19955: response regulator [K07666]
* I2123_07075: HAMP domain-containing histidine kinase [K07711; EC 2.7.13.3]
* glrR (I2123_07085): two-component system response regulator GlrR [K07715]
* flhD (I2123_14920): flagellar transcriptional regulator FlhD [K02403]
* flhC (I2123_14915): flagellar transcriptional regulator FlhC [K02402]
* kdpE (I2123_17525): two-component system response regulator KdpE [K07667]
* I2123_13165: MASE1 domain-containing protein [K20263; EC 2.7.13.3]
* I2123_13160: response regulator transcription factor [K20264]
* lsrB (I2123_14415): autoinducer 2 ABC transporter substrate-binding protein LsrB [K10555]
* lsrC (I2123_14425): autoinducer 2 ABC transporter permease LsrC [K10556]
* lsrD (I2123_14420): autoinducer 2 ABC transporter permease LsrD [K10557]
* lsrA (I2123_14430): autoinducer 2 ABC transporter ATP-binding protein LsrA [K10558]
* lsrK (I2123_14440): autoinducer-2 kinase [K11216; EC 2.7.1.189]
* lsrR (I2123_14435): transcriptional regulator LsrR [K11531]
* lsrF (I2123_14410): 3-hydroxy-5-phosphonooxypentane-2,4-dione thiolase [K08321; EC 2.3.1.245]
* lsrG (I2123_14405): (4S)-4-hydroxy-5-phosphonooxypentane-2,3-dione isomerase [K11530; EC 5.3.1.32]
* I2123_00185: ABC transporter substrate-binding protein [K02055]
* I2123_23225: ABC transporter substrate-binding protein [K02055]
* I2123_00170: ABC transporter permease [K02053]
* I2123_23210: ABC transporter permease [K02053]
* I2123_00175: ABC transporter permease subunit [K02054]
* I2123_23215: ABC transporter permease [K02054]
* I2123_00165: ABC transporter ATP-binding protein [K02052]
* I2123_23220: ABC transporter ATP-binding protein [K02052]
* I2123_00655: branched-chain amino acid ABC transporter substrate-binding protein [K01999]
* I2123_10795: branched-chain amino acid ABC transporter substrate-binding protein [K01999]
* livH (I2123_00650): high-affinity branched-chain amino acid ABC transporter permease LivH [K01997]
* I2123_10800: branched-chain amino acid ABC transporter permease LivH [K01997]
* I2123_00645: high-affinity branched-chain amino acid ABC transporter permease LivM [K01998]
* livM (I2123_10805): high-affinity branched-chain amino acid ABC transporter permease LivM [K01998]
* livG (I2123_00640): high-affinity branched-chain amino acid ABC transporter ATP-binding protein LivG [K01995]
* I2123_10810: ATP-binding cassette domain-containing protein [K01995]
* livF (I2123_00635): high-affinity branched-chain amino acid ABC transporter ATP-binding protein LivF [K01996]
* I2123_10815: ABC transporter ATP-binding protein [K01996]
* rcsA (I2123_14060): transcriptional regulator RcsA [K07781]
* rcsA (I2123_20600): transcriptional regulator RcsA [K07781]
* I2123_04715: crotonase/enoyl-CoA hydratase family protein [K13816]
* pdeR (I2123_04720): cyclic di-GMP phosphodiesterase [K14051; EC 3.1.4.52]
* fadD (I2123_11560): long-chain-fatty-acid--CoA ligase FadD [K01897; EC 6.2.1.3]
* I2123_20265: long-chain fatty acid--CoA ligase [K01897; EC 6.2.1.3]
* crp (I2123_03295): cAMP-activated global transcriptional regulator CRP [K10914]
* zur (I2123_00095): zinc uptake transcriptional repressor Zur [K09823]
* ribA (I2123_14510): GTP cyclohydrolase II [K01497; EC 3.5.4.25]
* ribD (I2123_18825): bifunctional diaminohydroxyphosphoribosylaminopyrimidine deaminase/5-amino-6-(5-phosphoribosylamino)uracil reductase RibD [K11752; EC 3.5.4.26, 1.1.1.193]
* I2123_16855: DMT family transporter [K09936]
* I2123_16860: DMT family transporter [K09936]
* I2123_05740: efflux transporter outer membrane subunit [K18139]
* I2123_05995: efflux transporter outer membrane subunit [K18139]
* I2123_22515: efflux transporter outer membrane subunit [K18139]
* I2123_23715: TolC family protein [K18139]
* I2123_09690: oligopeptide ABC transporter substrate-binding protein OppA [K15580]
* I2123_12340: oligopeptide ABC transporter substrate-binding protein OppA [K15580]
* oppA (I2123_14670): oligopeptide ABC transporter substrate-binding protein OppA [K15580]
* oppB (I2123_14665): oligopeptide ABC transporter permease OppB [K15581]
* oppC (I2123_14660): oligopeptide ABC transporter permease OppC [K15582]
* I2123_14655: ABC transporter ATP-binding protein [K15583]
* oppF (I2123_14650): murein tripeptide/oligopeptide ABC transporter ATP binding protein OppF [K10823]
* I2123_09110: TIGR04028 family ABC transporter substrate-binding protein [K02035]
* I2123_10870: ABC transporter substrate-binding protein [K02035]
* I2123_11835: ABC transporter substrate-binding protein [K02035]
* I2123_11860: ABC transporter substrate-binding protein [K02035]
* I2123_13040: ABC transporter substrate-binding protein [K02035]
* I2123_13335: ABC transporter substrate-binding protein [K02035]
* I2123_15095: ABC transporter substrate-binding protein [K02035]
* I2123_22380: ABC transporter substrate-binding protein [K02035]
* I2123_23000: ABC transporter substrate-binding protein [K02035]
* I2123_23290: ABC transporter substrate-binding protein [K02035]
* I2123_23400: ABC transporter substrate-binding protein [K02035]
* I2123_23740: ABC transporter substrate-binding protein [K02035]
* I2123_23815: ABC transporter substrate-binding protein [K02035]
* I2123_24455: ABC transporter substrate-binding protein [K02035]
* I2123_09105: ABC transporter permease [K02033]
* I2123_10875: ABC transporter permease [K02033]
* I2123_11840: ABC transporter permease [K02033]
* I2123_13045: ABC transporter permease [K02033]
* I2123_13340: ABC transporter permease [K02033]
* I2123_15100: ABC transporter permease [K02033]
* I2123_22375: ABC transporter permease [K02033]
* I2123_23020: ABC transporter permease [K02033]
* I2123_23270: ABC transporter permease [K02033]
* I2123_23395: ABC transporter permease [K02033]
* I2123_23745: ABC transporter permease subunit [K02033]
* I2123_23810: ABC transporter permease [K02033]
* I2123_24460: ABC transporter permease [K02033]
* I2123_09100: ABC transporter permease [K02034]
* I2123_10880: D,D-dipeptide ABC transporter permease [K02034]
* I2123_11845: ABC transporter permease [K02034]
* I2123_13050: ABC transporter permease [K02034]
* I2123_13345: ABC transporter permease [K02034]
* I2123_15105: ABC transporter permease [K02034]
* I2123_22370: dipeptide/oligopeptide/nickel ABC transporter permease/ATP-binding protein [K02031]
* I2123_23015: ABC transporter permease [K02034]
* I2123_23265: ABC transporter permease [K02034]
* I2123_23390: ABC transporter permease [K02034]
* I2123_23805: ABC transporter permease [K02034]
* I2123_24465: ABC transporter permease [K02034]
* I2123_09095: ABC transporter ATP-binding protein [K02031]
* I2123_10885: ABC transporter ATP-binding protein [K02031]
* I2123_11850: ABC transporter ATP-binding protein [K02031]
* I2123_13055: ABC transporter ATP-binding protein [K02031]
* I2123_13350: ABC transporter ATP-binding protein [K02031]
* I2123_14730: ABC transporter ATP-binding protein [K02031]
* I2123_15110: ABC transporter ATP-binding protein [K02031]
* I2123_23010: ABC transporter ATP-binding protein [K02031]
* I2123_23260: ABC transporter ATP-binding protein [K02031]
* I2123_23385: ABC transporter ATP-binding protein [K02031]
* I2123_23725: ABC transporter ATP-binding protein [K02031]
* I2123_23800: ABC transporter ATP-binding protein [K02031]
* I2123_24470: ABC transporter ATP-binding protein [K02031]
* I2123_10890: ABC transporter ATP-binding protein [K02032]
* I2123_11855: ABC transporter ATP-binding protein [K02032]
* I2123_13060: ABC transporter ATP-binding protein [K02032]
* I2123_22365: ABC transporter ATP-binding protein [K02032]
* I2123_23005: ATP-binding cassette domain-containing protein [K02032]
* I2123_23380: ABC transporter ATP-binding protein [K02032]
* I2123_23730: ABC transporter ATP-binding protein [K02032]
* I2123_23795: ATP-binding cassette domain-containing protein [K02032]
* I2123_02700: tagatose-bisphosphate aldolase [K01635; EC 4.1.2.40]
* yidC (I2123_02020): membrane protein insertase YidC [K03217]
* secE (I2123_00355): preprotein translocase subunit SecE [K03073]
* secG (I2123_04485): preprotein translocase subunit SecG [K03075]
* secY (I2123_03600): preprotein translocase subunit SecY [K03076]
* yajC (I2123_18850): preprotein translocase subunit YajC [K03210]
* secA (I2123_20155): preprotein translocase subunit SecA [K03070; EC 7.4.2.8]
* ftsY (I2123_00680): signal recognition particle-docking protein FtsY [K03110]
* secB (I2123_01275): protein-export chaperone SecB [K03071]
* ffh (I2123_05500): signal recognition particle protein [K03106; EC 3.6.5.4]
